Pathway: Exopolysaccharide biosynthesis - Streptomyces rapamycinicus
KEGG pathway src00543
Organism: Streptomyces rapamycinicus (Prokaryotes > Bacteria > Actinomycetota > Streptomyces)
Derived from the reference map by orthology, which does not show that the pathway is active here.
Class: Metabolism > Glycan biosynthesis and metabolism

Extracellular polysaccharides or exopolysaccharides (EPS) are diverse macromolecules synthesized by microorganisms and secreted into the surrounding environment. Major parts of biofilms for bacterial communities are formed by exopolysaccharides, such as colonic acid, alginate, Psl polysaccharide, poly-N-acetyl-glucosamine and vibrio polysaccharide. Other examples of EPSs include amylovoran and stewartan in plant-pathogenic bacteria, as well as industrially used xanthan.

Genes
M271_17110: transferase [K02851; EC 2.7.8.33, 2.7.8.35]
